# Mismatch repair - Borreliella garinii CIP 103362
KEGG pathway bgc03430
Organism: Borreliella garinii CIP 103362 (Prokaryotes > Bacteria > Spirochaetota > Borreliella)
Derived from the reference map by orthology, which does not show that the pathway is active here.
Class: Genetic Information Processing > Replication and repair

DNA mismatch repair (MMR) is a highly conserved biological pathway that plays a key role in maintaining genomic stability. MMR corrects DNA mismatches generated during DNA replication, thereby preventing mutations from becoming permanent in dividing cells. MMR also suppresses homologous recombination and was recently shown to play a role in DNA damage signaling. Defects in MMR are associated with genome-wide instability, predisposition to certain types of cancer including HNPCC, resistance to certain chemotherapeutic agents, and abnormalities in meiosis and sterility in mammalian systems. The Escherichia coli MMR pathway has been extensively studied and is well characterized. In E. coli, the mismatch-activated MutS-MutL-ATP complex licenses MutH to incise the nearest unmethylated GATC sequence. UvrD and an exonuclease generate a gap. This gap is filled by pol III and DNA ligase. The GATC sites are then methylated by Dam. Several human MMR proteins have been identified based on their homology to E. coli MMR proteins. These include human homologs of MutS and MutL. Although E. coli MutS and MutL proteins are homodimers, human MutS and MutL homologs are heterodimers. The role of hemimethylated dGATC sites as a signal for strand discrimination is not conserved from E. coli to human. Human MMR is presumed to be nick-directed in vivo, and is thought to discriminate daughter and template strands using a strand-specific nick.

## Genes
* BLA33_00235: DNA mismatch repair protein MutS [K03555]
* BLA33_03795: endonuclease MutS2 [K07456]
* BLA33_03240: DNA mismatch repair protein MutL [K03572]
* BLA33_01230: AAA family ATPase [K03657; EC 5.6.2.4]
* BLA33_02595: DNA helicase [K03657; EC 5.6.2.4]
* BLA33_03025: single-stranded-DNA-specific exonuclease RecJ [K07462; EC 3.1.-.-]
* BLA33_03715: single-stranded DNA-binding protein [K03111]
* BLA33_01375: DNA polymerase III subunit alpha [K02337; EC 2.7.7.7]
* BLA33_02095: DNA polymerase III subunit beta [K02338; EC 2.7.7.7]
* BLA33_00405: hypothetical protein [K02343; EC 2.7.7.7]
* BLA33_01955: DNA polymerase III subunit gamma/tau [K02343; EC 2.7.7.7]
* BLA33_02010: DNA polymerase III subunit delta [K02340; EC 2.7.7.7]
* ligA (BLA33_01515): DNA ligase (NAD(+)) LigA [K01972; EC 6.5.1.2]
